Organism: Daucus carota
Source: MapMan bin assignment (PLAZA 5.0)

Genes assigned to this bin (3):
- DCAR_008346
- DCAR_009684
- DCAR_013679

MapMan bin: Protein biosynthesis > ribosome biogenesis > small ribosomal subunit (SSU) > SSU proteome > component RPS5
Identifier: 17.1.3.1.6
Parent bin: Protein biosynthesis > ribosome biogenesis > small ribosomal subunit (SSU) > SSU proteome
